Organism: Liquorilactobacillus aquaticus DSM 21051. Proteins placed by automatic annotation (unreviewed entries).

Sub-pathway: isopentenyl diphosphate from 1-deoxy-D-xylulose 5-phosphate
Step 2 of 6: 2-C-methyl-D-erythritol 4-phosphate cytidylyltransferase (EC 2.7.7.60). Genes: tarI (FC19_GL000141, A0A0R2CSU8)
  2-C-methyl-D-erythritol 4-phosphate + CTP + H(+) = 4-CDP-2-C-methyl-D-erythritol + diphosphate [RHEA:13429]
Step 3 of 6: 4-(cytidine 5'-diphospho)-2-C-methyl-D-erythritol kinase (EC 2.7.1.148). Genes: ispE (FC19_GL000986, A0A0R2CWI7)
  4-CDP-2-C-methyl-D-erythritol + ATP = 4-CDP-2-C-methyl-D-erythritol 2-phosphate + ADP + H(+) [RHEA:18437]

Pathway: isopentenyl diphosphate biosynthesis via DXP pathway (isoprenoid biosynthesis) in Liquorilactobacillus aquaticus DSM 21051.
